Galactose metabolism in Bacteroides faecalis

Class: Carbohydrate metabolism. Proteins placed by automatic annotation (unreviewed entries).

Member: UDP-glucose 4-epimerase (EC 5.1.3.2). Genes: KGMB02408_06760 (A0A401LQI9)
  UDP-alpha-D-glucose = UDP-alpha-D-galactose [RHEA:22168]
